Pathway: Glycerophospholipid metabolism - Thioalkalivibrio versutus
KEGG pathway tvr00564
Organism: Thioalkalivibrio versutus (Prokaryotes > Bacteria > other Gammaproteobacteria > Thioalkalivibrio)
The steps and any description are KEGG's general ones. This genome's genes are matched to them by orthology.
Class: Metabolism > Lipid metabolism

Phosphatidylcholine (PC) biosynthesis, PE => PC (module M00091, complete in this genome)
(1) Phosphatidylethanolamine => Phosphatidyl-N-methylethanolamine. S-Adenosyl-L-methionine + Phosphatidylethanolamine <=> S-Adenosyl-L-homocysteine + Phosphatidyl-N-methylethanolamine (R02056, EC 2.1.1.17). Catalysed by phosphatidylethanolamine/phosphatidyl-N-methylethanolamine N-methyltransferase: TVD_03700.
(2) Phosphatidyl-N-methylethanolamine => Phosphatidyl-N-dimethylethanolamine. S-Adenosyl-L-methionine + Phosphatidyl-N-methylethanolamine <=> S-Adenosyl-L-homocysteine + Phosphatidyl-N-dimethylethanolamine (R03424, EC 2.1.1.71). Catalysed by phosphatidylethanolamine/phosphatidyl-N-methylethanolamine N-methyltransferase: TVD_03700.
(3) Phosphatidyl-N-dimethylethanolamine => Phosphatidylcholine. S-Adenosyl-L-methionine + Phosphatidyl-N-dimethylethanolamine <=> S-Adenosyl-L-homocysteine + Phosphatidylcholine (R01320, EC 2.1.1.71). Catalysed by phosphatidylethanolamine/phosphatidyl-N-methylethanolamine N-methyltransferase: TVD_03700.

Phosphatidylethanolamine (PE) biosynthesis, PA => PS => PE (module M00093, complete in this genome)
(1) Phosphatidate => CDP-diacylglycerol. CTP + Phosphatidate <=> Diphosphate + CDP-diacylglycerol (R01799, EC 2.7.7.41). Catalysed by phosphatidate cytidylyltransferase: TVD_07260.
(2) CDP-diacylglycerol => Phosphatidylserine. CDP-diacylglycerol + L-Serine <=> CMP + Phosphatidylserine (R01800, EC 2.7.8.8). Catalysed by CDP-diacylglycerol---serine O-phosphatidyltransferase: TVD_10490.
(3) Phosphatidylserine => Phosphatidylethanolamine. Phosphatidylserine <=> Phosphatidylethanolamine + CO2 (R02055, EC 4.1.1.65). Catalysed by phosphatidylserine decarboxylase: TVD_10425, TVD_10495.

Further reactions
1,2-Diacyl-sn-glycerol => Phosphatidate. ATP + 1,2-Diacyl-sn-glycerol <=> ADP + Phosphatidate (R02240, EC 2.7.1.107). Catalysed by diacylglycerol kinase (ATP): TVD_04135.
sn-Glycerol 3-phosphate <=> Glycerone phosphate. sn-Glycerol 3-phosphate + NAD+ <=> Glycerone phosphate + NADH + H+ (R00842, EC 1.1.1.94). Catalysed by glycerol-3-phosphate dehydrogenase (NAD(P)+): TVD_11265.
1-Acyl-sn-glycerol 3-phosphate => Phosphatidate. Phosphatidate + CoA <=> 1-Acyl-sn-glycerol 3-phosphate + Acyl-CoA (R02241, EC 2.3.1.51). Catalysed by 1-acyl-sn-glycerol-3-phosphate acyltransferase: TVD_00010.
2,3-Bis-(O-geranylgeranyl)-sn-glycerol 1-phosphate => 2,3-Bis-(O-phytanyl)-sn-glycerol 1-phosphate. 2,3-Bis-(O-phytanyl)-sn-glycerol 1-phosphate + 8 NAD+ <=> 2,3-Bis-(O-geranylgeranyl)-sn-glycerol 1-phosphate + 8 NADH + 8 H+ (R10325, EC 1.3.1.101). Catalysed by digeranylgeranylglycerophospholipid reductase: TVD_10595.
2,3-Bis-(O-geranylgeranyl)-sn-glycerol 1-phosphate => 2,3-Bis-(O-phytanyl)-sn-glycerol 1-phosphate. 2,3-Bis-(O-phytanyl)-sn-glycerol 1-phosphate + 8 NADP+ <=> 2,3-Bis-(O-geranylgeranyl)-sn-glycerol 1-phosphate + 8 NADPH + 8 H+ (R10326, EC 1.3.1.101). Catalysed by digeranylgeranylglycerophospholipid reductase: TVD_10595.
2,3-Bis-(O-geranylgeranyl)-sn-glycerol 1-phosphate => 2,3-Bis-(O-phytanyl)-sn-glycerol 1-phosphate. 2,3-Bis-(O-phytanyl)-sn-glycerol 1-phosphate + Acceptor <=> 2,3-Bis-(O-geranylgeranyl)-sn-glycerol 1-phosphate + Reduced acceptor (R10331, EC 1.3.7.11). Catalysed by digeranylgeranylglycerophospholipid reductase: TVD_10595.
sn-Glycerol 3-phosphate <=> Glycerone phosphate. sn-Glycerol 3-phosphate + NADP+ <=> Glycerone phosphate + NADPH + H+ (R00844, EC 1.1.1.94). Catalysed by glycerol-3-phosphate dehydrogenase (NAD(P)+): TVD_11265.
sn-Glycerol 3-phosphate <=> Glycerone phosphate. sn-Glycerol 3-phosphate + FAD <=> Glycerone phosphate + FADH2 (R00848, EC 1.1.5.3). Catalysed by glycerol-3-phosphate dehydrogenase subunit C: TVD_11820.
sn-Glycerol 3-phosphate => 1-Acyl-sn-glycerol 3-phosphate. Acyl phosphate + sn-Glycerol 3-phosphate <=> 1-Acyl-sn-glycerol 3-phosphate + Orthophosphate (R12241, EC 2.3.1.275). Catalysed by acyl phosphate:glycerol-3-phosphate acyltransferase: TVD_12870.
CDP-diacylglycerol => Phosphatidylglycerophosphate. CDP-diacylglycerol + sn-Glycerol 3-phosphate <=> CMP + Phosphatidylglycerophosphate (R01801, EC 2.7.8.5). Catalysed by CDP-diacylglycerol---glycerol-3-phosphate 3-phosphatidyltransferase: TVD_08505.
Phosphatidylglycerophosphate => Phosphatidylglycerol. Phosphatidylglycerophosphate + H2O <=> Phosphatidylglycerol + Orthophosphate (R02029, EC 3.1.3.27). Catalysed by phosphatidylglycerophosphatase A: TVD_04275.
CDP-diacylglycerol + Phosphatidylglycerol => Cardiolipin. Phosphatidylglycerol + CDP-diacylglycerol <=> Cardiolipin + CMP (R02030, EC 2.7.8.41). Catalysed by cardiolipin synthase (CMP-forming): TVD_10135.
Phosphatidylglycerol => Cardiolipin. 2 Phosphatidylglycerol <=> Cardiolipin + Glycerol (R07390, EC 2.7.8.-). Catalysed by cardiolipin synthase A/B: TVD_03240, TVD_05850, TVD_10830, TVD_11195.
Phosphatidylglycerol => Cardiolipin. Phosphatidylglycerol + Phosphatidylethanolamine <=> Cardiolipin + Ethanolamine (R11062, EC 2.7.8.-). Catalysed by cardiolipin synthase C: TVD_06190.

Compounds on the reference map, across all species
Acyl-CoA; L-Serine; Acetaldehyde; sn-Glycerol 3-phosphate; Glycerone phosphate; Choline; Phosphatidylcholine; Ethanolamine; CDP-diacylglycerol; CDP-choline; Phosphatidylglycerol; Ethanolamine phosphate; Phosphatidylethanolamine; Phosphatidate; CDP-glycerol; CDP-ethanolamine; Choline phosphate; sn-Glycerol 1-phosphate; 1,2-Diacyl-sn-glycerol; sn-Glycero-3-phosphocholine; 1-Acyl-sn-glycerol 3-phosphate; 1-Phosphatidyl-D-myo-inositol; N-Methylethanolamine phosphate; sn-Glycero-3-phosphoethanolamine; Phosphatidyl-N-methylethanolamine; Acetylcholine; Phosphatidylserine; Acylglycerone phosphate; 1-Acylglycerophosphoinositol; L-Serine-phosphoethanolamine; Phosphatidylglycerophosphate; 2-Acyl-sn-glycerol 3-phosphate; 1-Acyl-sn-glycero-3-phosphocholine; 2-Acyl-sn-glycero-3-phosphocholine; Phosphatidyl-N-dimethylethanolamine; 1-Acyl-sn-glycero-3-phosphoethanolamine; 3-(O-Geranylgeranyl)-sn-glycerol 1-phosphate; 2,3-Bis-(O-geranylgeranyl)-sn-glycerol 1-phosphate; 2-Acyl-sn-glycero-3-phosphoethanolamine; 2-Acyl-sn-glycero-3-phosphoserine; Aminoacyl-phosphatidylglycerol; Cardiolipin; Triethanolamine; Diethanolamine; Phosphodimethylethanolamine; CDP-2,3-bis-(O-geranylgeranyl)-sn-glycerol; 1-Acyl-sn-glycero-3-phosphoserine; 1-Acyl-sn-glycero-3-phosphoglycerol; Monolysocardiolipin; Diacylglycerylhomoserine; Diacylglyceryl-N,N,N-trimethylhomoserine; 2,3-Bis-(O-geranylgeranyl)-sn-glycero-1-phospho-L-serine; 2,3-Bis-(O-phytanyl)-sn-glycerol 1-phosphate; Heptaprenylglyceryl phosphate; Heptaprenylglycerol; Diacetylheptaprenylglycerol

Modules complete in this genome
Phosphatidylcholine (PC) biosynthesis, PE => PC (M00091)
Phosphatidylethanolamine (PE) biosynthesis, PA => PS => PE (M00093)

Related pathways
Glycolysis / Gluconeogenesis; Glycine, serine and threonine metabolism; Glycerolipid metabolism; Inositol phosphate metabolism; Pyruvate metabolism
